L-serine biosynthesis in Ciceribacter lividus

Class: Amino-acid biosynthesis. Proteins placed by automatic annotation (unreviewed entries).

Sub-pathway: L-serine from 3-phospho-D-glycerate
Step 1 of 3: phosphoglycerate dehydrogenase (EC 1.1.1.95). Genes: DFR48_1135 (A0A6I7HHK7)
  (2R)-3-phosphoglycerate + NAD(+) = 3-phosphooxypyruvate + NADH + H(+) [RHEA:12641]
Step 2 of 3: phosphoserine transaminase (EC 2.6.1.52). Genes: DFR48_1134 (A0A6I7HJZ4)
  O-phospho-L-serine + 2-oxoglutarate = 3-phosphooxypyruvate + L-glutamate [RHEA:14329]
Step 3 of 3: phosphoserine phosphatase (EC 3.1.3.3). Genes: DFR48_101434 (A0A6I7HRB5)
  O-phospho-D-serine + H2O = D-serine + phosphate [RHEA:24873]
  O-phospho-L-serine + H2O = L-serine + phosphate [RHEA:21208]
